# Cyanoamino acid metabolism - Rhizobium binxianense
KEGG pathway rbin00460
Organism: Rhizobium binxianense (Prokaryotes > Bacteria > Alphaproteobacteria > Rhizobium)
Genes are placed on KEGG's reference pathway by orthology. The organism may not use every step.
Class: Metabolism > Metabolism of other amino acids

Reactions:
* 3-Cyano-L-alanine => gamma-Glutamyl-beta-cyanoalanine. 3-Cyano-L-alanine + L-Glutamate <=> gamma-Glutamyl-beta-cyanoalanine + H2O (R03970, EC 2.3.2.2). Catalysed by gamma-glutamyltranspeptidase / glutathione hydrolase: ggt (PO860_17005), PO860_19510.
* 3-Aminopropiononitrile => gamma-Glutamyl-beta-aminopropiononitrile. 3-Aminopropiononitrile + L-Glutamate <=> gamma-Glutamyl-beta-aminopropiononitrile + H2O (R03971, EC 2.3.2.2). Catalysed by gamma-glutamyltranspeptidase / glutathione hydrolase: ggt, PO860_19510.
* Dhurrin => (S)-4-Hydroxymandelonitrile. Dhurrin + H2O <=> (S)-4-Hydroxymandelonitrile + beta-D-Glucose (R10035, EC 3.2.1.21). Catalysed by beta-glucosidase: PO860_17625.
* Glycine <=> L-Serine. 5,10-Methylenetetrahydrofolate + Glycine + H2O <=> Tetrahydrofolate + L-Serine (R00945, EC 2.1.2.1). Catalysed by glycine hydroxymethyltransferase: PO860_05770.
* Prunasin => Mandelonitrile. Prunasin + H2O <=> Mandelonitrile + D-Glucose (R02558, EC 3.2.1.21). Catalysed by beta-glucosidase: PO860_17625.
* Amygdalin => Prunasin. Prunasin + D-Glucose <=> Amygdalin + H2O (R02985, EC 3.2.1.21). Catalysed by beta-glucosidase: PO860_17625.
* Lotaustralin => (2R)-2-Hydroxy-2-methylbutanenitrile. Lotaustralin + H2O <=> (2R)-2-Hydroxy-2-methylbutanenitrile + beta-D-Glucose (R10039, EC 3.2.1.21). Catalysed by beta-glucosidase: PO860_17625.
* Linamarin => Acetone cyanohydrin. Linamarin + H2O <=> Acetone cyanohydrin + beta-D-Glucose (R10040, EC 3.2.1.21). Catalysed by beta-glucosidase: PO860_17625.
